One subsystem of 1982626.4 (emmamglass/ProbioticsAndWomensHealth), a genome-scale metabolic model of Faecalibacillus intestinalis: 3 reactions and 7 genes.
The model file names no subsystems; reactions are grouped by the subsystem or pathway that their identifiers have in BiGG, VMH, KEGG or MetaCyc, so a group may be only a fragment of its pathway.
Gene identifiers with a prefix, such as spy:SPy_1952, appear to be sequence matches in KEGG and can belong to other species.

1. rxn07486, EC 2.7.1.69
   L-Ascorbate + Protein N-pros-phosphohistidine ⇌ L-Ascorbate 6-phosphate + Protein histidine  (cytosol)
   Genes: spy:SPy_1952 or adc:FOC79_05775 or vpn:A21D_03954 or tey:GLW17_04620 or bcir:C2I06_15950

2. L-ascorbate 6-phosphate lactonase, EC 3.1.1.-
   H2O + L-Ascorbate 6-phosphate ⇌ 3-keto-L-gulonate-6-phosphate  (cytosol)
   Genes: efs:EFS1_0953

3. L-Galactose:Nad+ 1-Oxidoreductase, EC 1.1.1.122, 1.1.1.316
   L-Galactose + NAD ⇌ L-Galactono-1,4-lactone + NADH + H+  (cytosol)
   Genes: palb:EJC50_05875

Genes: spy:SPy_1952, adc:FOC79_05775, vpn:A21D_03954, tey:GLW17_04620, bcir:C2I06_15950, palb:EJC50_05875, efs:EFS1_0953

Subsystem: Ascorbate and aldarate metabolism